Organism: Bradyrhizobium cajani. Proteins placed by automatic annotation (unreviewed entries).

Member: cytochrome-c oxidase (EC 7.1.1.9). Genes: ccoN (GPL20_12650, A0A844T8G0), ctaD (GPL20_36370, A0A844TUQ8)
  4 Fe(II)-[cytochrome c] + O2 + 8 H(+)(in) = 4 Fe(III)-[cytochrome c] + 2 H2O + 4 H(+)(out) [RHEA:11436]
Other members. Genes: ccoP (GPL20_12635, A0A844TEL8)

Pathway: oxidative phosphorylation (energy metabolism) in Bradyrhizobium cajani.
